# Ubiquinone and other terpenoid-quinone biosynthesis - Reichenbachiella agarivorans
KEGG pathway rek00130
Organism: Reichenbachiella agarivorans (Prokaryotes > Bacteria > Bacteroidota > Reichenbachiella)
Projected from a reference pathway through KEGG orthologs, so not all of it need apply to this organism.
Class: Metabolism > Metabolism of cofactors and vitamins

Ubiquinone (UQ), also called coenzyme Q, and plastoquinone (PQ) are electron carriers in oxidative phosphorylation and photosynthesis, respectively. The quinoid nucleus of ubiquinone is derived from the shikimate pathway; 4-hydroxybenzoate is directly formed from chorismate in bacteria, while it can be formed from either chorismate or tyrosine in yeast. The following biosynthesis of terpenoid moiety involves reactions of prenylation, decarboxylation, and three hydroxylations alternating with three methylations. The order of these reactions are somewhat different between bacteria and yeast. Phylloquinone (vitamin K1), menaquinone (vitamin K2), and tocopherol (vitamin E) are fat-soluble vitamins. Phylloquinone is a compound present in all photosynthetic plants serving as a cofactor for photosystem I-mediated electron transport. Menaquinone is an obligatory component of the electron-transfer pathway in bacteria.

Menaquinone biosynthesis, chorismate (+ polyprenyl-PP) => menaquinol (module M00116, partly present):
1. Chorismate <=> Isochorismate. Reaction R01717. No gene is listed for this step.
2. Isochorismate => 2-Succinyl-5-enolpyruvyl-6-hydroxy-3-cyclohexene-1-carboxylate. Reaction R08165. No gene is listed for this step.
3. 2-Succinyl-5-enolpyruvyl-6-hydroxy-3-cyclohexene-1-carboxylate => (1R,6R)-6-Hydroxy-2-succinylcyclohexa-2,4-diene-1-carboxylate. Reaction R08166. No gene is listed for this step.
4. (1R,6R)-6-Hydroxy-2-succinylcyclohexa-2,4-diene-1-carboxylate => 2-Succinylbenzoate. 2-Succinylbenzoate + H2O <=> (1R,6R)-6-Hydroxy-2-succinylcyclohexa-2,4-diene-1-carboxylate (R04031, EC 4.2.1.113). Catalysed by o-succinylbenzoate synthase: N6H18_08365.
5. 2-Succinylbenzoate => 2-Succinylbenzoyl-CoA. Reaction R04030. No gene is listed for this step.
6. 2-Succinylbenzoyl-CoA <=> 1,4-Dihydroxy-2-naphthoyl-CoA. 2-Succinylbenzoyl-CoA <=> 1,4-Dihydroxy-2-naphthoyl-CoA + H2O (R07263, EC 4.1.3.36). Catalysed by naphthoate synthase: menB (N6H18_14765).
7. 1,4-Dihydroxy-2-naphthoyl-CoA => 1,4-Dihydroxy-2-naphthoate. 1,4-Dihydroxy-2-naphthoyl-CoA + H2O <=> 1,4-Dihydroxy-2-naphthoate + CoA (R07262, EC 3.1.2.28). Catalysed by 1,4-dihydroxy-2-naphthoyl-CoA hydrolase: N6H18_14750.
8. 1,4-Dihydroxy-2-naphthoate + all-trans-Polyprenyl diphosphate => Demethylmenaquinol. all-trans-Polyprenyl diphosphate + 1,4-Dihydroxy-2-naphthoate <=> Demethylmenaquinol + Diphosphate + CO2 (R10757, EC 2.5.1.74). Catalysed by 1,4-dihydroxy-2-naphthoate polyprenyltransferase: N6H18_08905.
9. Demethylmenaquinol => Menaquinol. Demethylmenaquinol + S-Adenosyl-L-methionine <=> Menaquinol + S-Adenosyl-L-homocysteine (R09736, EC 2.1.1.163). Catalysed by demethylmenaquinone methyltransferase / 2-methoxy-6-polyprenyl-1,4-benzoquinol methylase: ubiE (N6H18_03190).

Further reactions:
* 2-Methoxy-6-all-trans-polyprenyl-1,4-benzoquinol => 5-Methoxy-2-methyl-3-(all-trans-polyprenyl)benzene-1,4-diol. S-Adenosyl-L-methionine + 2-Methoxy-6-all-trans-polyprenyl-1,4-benzoquinol <=> S-Adenosyl-L-homocysteine + 5-Methoxy-2-methyl-3-(all-trans-polyprenyl)benzene-1,4-diol (R09737, EC 2.1.1.201). Catalysed by demethylmenaquinone methyltransferase / 2-methoxy-6-polyprenyl-1,4-benzoquinol methylase: ubiE.
* 3-(4-Hydroxyphenyl)pyruvate => Homogentisate. 3-(4-Hydroxyphenyl)pyruvate + Oxygen <=> Homogentisate + CO2 (R02521, EC 1.13.11.27). Catalysed by 4-hydroxyphenylpyruvate dioxygenase: hppD (N6H18_11515).
* 2-Polyprenyl-6-methoxy-1,4-benzoquinone + S-Adenosyl-L-methionine <=> 2-Polyprenyl-3-methyl-6-methoxy-1,4-benzoquinone + S-Adenosyl-L-homocysteine (R08774). Catalysed by demethylmenaquinone methyltransferase / 2-methoxy-6-polyprenyl-1,4-benzoquinol methylase: ubiE.
